A KEGG organism pathway
Organism: Leptodesmis sichuanensis (Prokaryotes > Bacteria > Cyanobacteriota > Leptodesmis)
Derived from the reference map by orthology, which does not show that the pathway is active here.

Reaction sequence 1
1. Oxaloacetate + Acetyl-CoA <=> Citrate. Citrate + CoA <=> Acetyl-CoA + H2O + Oxaloacetate (R00351, EC 2.3.3.5). Catalysed by 2-methylcitrate synthase: KIK02_20260.
2. Citrate <=> Isocitrate. Citrate <=> cis-Aconitate + H2O (R01325, EC 4.2.1.3). Catalysed by aconitate hydratase 2 / 2-methylisocitrate dehydratase: acnB (KIK02_10425). Then: Isocitrate <=> cis-Aconitate + H2O (R01900, EC 4.2.1.3). Catalysed by aconitate hydratase 2 / 2-methylisocitrate dehydratase: acnB. Alternatively: Citrate <=> Isocitrate (R01324, EC 4.2.1.3). Catalysed by aconitate hydratase 2 / 2-methylisocitrate dehydratase: acnB.
3. Isocitrate => 2-Oxoglutarate. Isocitrate + NADP+ <=> Oxalosuccinate + NADPH + H+ (R01899, EC 1.1.1.42). Catalysed by isocitrate dehydrogenase: KIK02_13450. Then: Oxalosuccinate <=> 2-Oxoglutarate + CO2 (R00268, EC 1.1.1.42). Catalysed by isocitrate dehydrogenase: KIK02_13450. Alternatively: Isocitrate + NADP+ <=> 2-Oxoglutarate + CO2 + NADPH + H+ (R00267, EC 1.1.1.42). Catalysed by isocitrate dehydrogenase: KIK02_13450.

Reaction sequence 2
1. Pyruvate + Thiamin diphosphate => 2-(alpha-Hydroxyethyl)thiamine diphosphate. Pyruvate + Thiamin diphosphate <=> 2-(alpha-Hydroxyethyl)thiamine diphosphate + CO2 (R00014, EC 1.2.4.1). Catalysed by pyruvate dehydrogenase E1 component subunit alpha: pdhA (KIK02_16540); pyruvate dehydrogenase E1 component subunit beta: KIK02_19500.
2. 2-(alpha-Hydroxyethyl)thiamine diphosphate + Enzyme N6-(lipoyl)lysine <=> [Dihydrolipoyllysine-residue acetyltransferase] S-acetyldihydrolipoyllysine + Thiamin diphosphate (R03270, EC 1.2.4.1). Catalysed by pyruvate dehydrogenase E1 component subunit alpha: pdhA; pyruvate dehydrogenase E1 component subunit beta: KIK02_19500.
3. [Dihydrolipoyllysine-residue acetyltransferase] S-acetyldihydrolipoyllysine <=> Acetyl-CoA + Enzyme N6-(dihydrolipoyl)lysine. Acetyl-CoA + Enzyme N6-(dihydrolipoyl)lysine <=> CoA + [Dihydrolipoyllysine-residue acetyltransferase] S-acetyldihydrolipoyllysine (R02569, EC 2.3.1.12). Catalysed by pyruvate dehydrogenase E2 component (dihydrolipoyllysine-residue acetyltransferase): KIK02_03580.
* Alternative to steps 1-3: Pyruvate => Acetyl-CoA. Pyruvate + CoA + NAD+ <=> Acetyl-CoA + CO2 + NADH + H+ (R00209, EC 1.2.1.104). Catalysed by pyruvate dehydrogenase E1 component subunit alpha: pdhA; pyruvate dehydrogenase E1 component subunit beta: KIK02_19500; dihydrolipoyl dehydrogenase: lpdA (KIK02_14440); pyruvate dehydrogenase E2 component (dihydrolipoyllysine-residue acetyltransferase): KIK02_03580. Alternatively: 2 Reduced ferredoxin + Acetyl-CoA + CO2 + 2 H+ <=> 2 Oxidized ferredoxin + Pyruvate + CoA (R01196, EC 1.2.7.1). Catalysed by pyruvate-ferredoxin/flavodoxin oxidoreductase: nifJ (KIK02_12020). Alternatively: Pyruvate + CoA + Oxidized flavodoxin <=> Acetyl-CoA + CO2 + Reduced flavodoxin (R10866, EC 1.2.8.1). Catalysed by pyruvate-ferredoxin/flavodoxin oxidoreductase: nifJ.
4. Enzyme N6-(dihydrolipoyl)lysine <=> Enzyme N6-(lipoyl)lysine. Enzyme N6-(dihydrolipoyl)lysine + NAD+ <=> Enzyme N6-(lipoyl)lysine + NADH + H+ (R07618, EC 1.8.1.4). Catalysed by dihydrolipoyl dehydrogenase: lpdA.

Reaction sequence 3 (genes listed for only part of it)
1. Acetyl-CoA + Oxaloacetate <=> Citrate. Reaction R00351 (KIK02_20260), as in step 1 of reaction sequence 1.
2. Citrate <=> Isocitrate. Reaction R01325 (acnB), as in step 2 of reaction sequence 1. Then: Reaction R01900 (acnB), as in step 2 of reaction sequence 1. Alternatively: Reaction R01324 (acnB), as in step 2 of reaction sequence 1.
3. Isocitrate => 2-Oxoglutarate. Reaction R01899 (KIK02_13450), as in step 3 of reaction sequence 1. Then: Reaction R00268 (KIK02_13450), as in step 3 of reaction sequence 1. Alternatively: Reaction R00267 (KIK02_13450), as in step 3 of reaction sequence 1.
4. 2-Oxoglutarate + Enzyme N6-(lipoyl)lysine => [Dihydrolipoyllysine-residue succinyltransferase] S-succinyldihydrolipoyllysine. Reaction R00621 then R03316 or R01700. No gene is listed for this step.
5. [Dihydrolipoyllysine-residue succinyltransferase] S-succinyldihydrolipoyllysine <=> Succinyl-CoA + Enzyme N6-(dihydrolipoyl)lysine. Reaction R02570. No gene is listed for this step.
6. Enzyme N6-(dihydrolipoyl)lysine <=> Enzyme N6-(lipoyl)lysine. Reaction R07618 (lpdA), as in step 4 of reaction sequence 2.
7. Succinyl-CoA <=> Succinate. ATP + Succinate + CoA <=> ADP + Orthophosphate + Succinyl-CoA (R00405, EC 6.2.1.5). Catalysed by succinyl-CoA synthetase alpha subunit: KIK02_21310; succinyl-CoA synthetase beta subunit: KIK02_21315.
8. Succinate <=> Fumarate. Quinone + Succinate <=> Hydroquinone + Fumarate (R02164, EC 1.3.5.1). Catalysed by succinate dehydrogenase flavoprotein subunit: KIK02_23045; succinate dehydrogenase iron-sulfur subunit: KIK02_14570; succinate dehydrogenase cytochrome b subunit: KIK02_24295.
9. Fumarate <=> (S)-Malate. (S)-Malate <=> Fumarate + H2O (R01082, EC 4.2.1.2). Catalysed by fumarate hydratase, class II: KIK02_14945.
10. (S)-Malate <=> Oxaloacetate. (S)-Malate + NAD+ <=> Oxaloacetate + NADH + H+ (R00342, EC 1.1.1.37). Catalysed by malate dehydrogenase: mdh (KIK02_00615).

Further reactions
* Oxaloacetate => Phosphoenolpyruvate. ATP + Oxaloacetate <=> ADP + Phosphoenolpyruvate + CO2 (R00341, EC 4.1.1.49). Catalysed by phosphoenolpyruvate carboxykinase (ATP): pckA (KIK02_12080).

This pathway is Citrate cycle (TCA cycle) - Leptodesmis sichuanensis.
KEGG pathway lsc00020
Class: Metabolism > Carbohydrate metabolism

Modules complete in this genome
* Citrate cycle, first carbon oxidation, oxaloacetate => 2-oxoglutarate (M00010)
* Gluconeogenesis, oxaloacetate => fructose-6P (M00003)
* Pyruvate oxidation, pyruvate => acetyl-CoA (M00307)
